L-arginine degradation via ADI pathway in Planifilum fulgidum

Class: Amino-acid degradation. Proteins placed by automatic annotation (unreviewed entries).

Sub-pathway: carbamoyl phosphate from L-arginine
Step 1 of 2: arginine deiminase (EC 3.5.3.6). Genes: arcA (SAMN04488025_10670, A0A1I2LYA6)
  L-arginine + H2O = L-citrulline + NH4(+) [RHEA:19597]
